L-valine biosynthesis in Flavimaricola marinus

Class: Amino-acid biosynthesis. Proteins placed by automatic annotation (unreviewed entries).

Sub-pathway: L-valine from pyruvate
Step 1 of 4: acetolactate synthase (EC 2.2.1.6). Genes: ilvH (LOM8899_03859, A0A238LIZ6), ilvI (LOM8899_03858, A0A238LL67)
  2 pyruvate + H(+) = (2S)-2-acetolactate + CO2 [RHEA:25249]
Step 2 of 4: ketol-acid reductoisomerase (NADP(+)) (EC 1.1.1.86); ketol-acid reductoisomerase [NAD(P)(+)] (EC 1.1.1.383). Genes: ilvC (LOM8899_02812, A0A238LG13)
  (2R)-2,3-dihydroxy-3-methylbutanoate + NADP(+) = (2S)-2-acetolactate + NADPH + H(+) [RHEA:22068]
  (2R,3R)-2,3-dihydroxy-3-methylpentanoate + NADP(+) = (S)-2-ethyl-2-hydroxy-3-oxobutanoate + NADPH + H(+) [RHEA:13493]
Step 3 of 4: dihydroxy-acid dehydratase (EC 4.2.1.9). Genes: ilvD (LOM8899_02579, A0A238LFN7)
  (2R,3R)-2,3-dihydroxy-3-methylpentanoate = (S)-3-methyl-2-oxopentanoate + H2O [RHEA:27694]
  (2R)-2,3-dihydroxy-3-methylbutanoate = 3-methyl-2-oxobutanoate + H2O [RHEA:24809]
Step 4 of 4: branched-chain-amino-acid transaminase (EC 2.6.1.42). Genes: ilvE_2 (LOM8899_02408, A0A238LF70)
  L-valine + 2-oxoglutarate = 3-methyl-2-oxobutanoate + L-glutamate [RHEA:24813]
  L-leucine + 2-oxoglutarate = 4-methyl-2-oxopentanoate + L-glutamate [RHEA:18321]
  L-isoleucine + 2-oxoglutarate = (S)-3-methyl-2-oxopentanoate + L-glutamate [RHEA:24801]
